Pentose phosphate pathway in Klenkia taihuensis

Class: Carbohydrate degradation. Proteins placed by automatic annotation (unreviewed entries).

Sub-pathway: D-glyceraldehyde 3-phosphate and beta-D-fructose 6-phosphate from D-ribose 5-phosphate and D-xylulose 5-phosphate (non-oxidative stage)
Step 2 of 3: transaldolase (EC 2.2.1.2). Genes: tal (SAMN05661030_2746, A0A1I1QEM8)
  D-sedoheptulose 7-phosphate + D-glyceraldehyde 3-phosphate = D-erythrose 4-phosphate + beta-D-fructose 6-phosphate [RHEA:17053]

Sub-pathway: D-ribulose 5-phosphate from D-glucose 6-phosphate (oxidative stage)
Step 1 of 3: glucose-6-phosphate dehydrogenase (NADP(+)) (EC 1.1.1.49); glucose-6-phosphate dehydrogenase [NAD(P)(+)] (EC 1.1.1.363). Genes: zwf (SAMN05661030_0594, A0A1I1I0N5), zwf (SAMN05661030_1904, A0A1I1N0I1), zwf (SAMN05661030_2745, A0A1I1QR29)
  D-glucose 6-phosphate + NADP(+) = 6-phospho-D-glucono-1,5-lactone + NADPH + H(+) [RHEA:15841]
Step 2 of 3: 6-phosphogluconolactonase (EC 3.1.1.31). Genes: pgl (SAMN05661030_2743, A0A1I1QEJ2)
  6-phospho-D-glucono-1,5-lactone + H2O = 6-phospho-D-gluconate + H(+) [RHEA:12556]
Step 3 of 3: phosphogluconate dehydrogenase (NADP(+)-dependent, decarboxylating) (EC 1.1.1.44). Genes: SAMN05661030_3211 (A0A1I1S8Q6)
  6-phospho-D-gluconate + NADP(+) = D-ribulose 5-phosphate + CO2 + NADPH [RHEA:10116]
